A KEGG organism pathway
Organism: Brevibacterium luteolum (Prokaryotes > Bacteria > Actinomycetota > Brevibacterium)
Genes are placed on KEGG's reference pathway by orthology. The organism may not use every step.

## Reactions
Propanoyl-CoA <=> Propenoyl-CoA. Propanoyl-CoA + Oxygen <=> Propenoyl-CoA + Hydrogen peroxide (R12356, EC 1.3.3.6). Catalysed by acyl-CoA oxidase: EW640_03315.
Propenoyl-CoA <=> 3-Hydroxypropionyl-CoA. 3-Hydroxypropionyl-CoA <=> Propenoyl-CoA + H2O (R03045, EC 4.2.1.17). Catalysed by enoyl-CoA hydratase: EW640_06515.
3-Oxopropanoate => Acetyl-CoA. 3-Oxopropanoate + CoA + NAD+ <=> Acetyl-CoA + CO2 + NADH + H+ (R00705, EC 1.2.1.18, 1.2.1.27). Catalysed by malonate-semialdehyde dehydrogenase (acetylating) / methylmalonate-semialdehyde dehydrogenase: EW640_11475.
3-Oxopropanoate => Acetyl-CoA. 3-Oxopropanoate + CoA + NADP+ <=> Acetyl-CoA + CO2 + NADPH + H+ (R00706, EC 1.2.1.18). Catalysed by malonate-semialdehyde dehydrogenase (acetylating) / methylmalonate-semialdehyde dehydrogenase: EW640_11475.
Propanoyl-CoA => (S)-Methylmalonyl-CoA. ATP + Propanoyl-CoA + HCO3- <=> ADP + Orthophosphate + (S)-Methylmalonyl-CoA (R01859, EC 6.4.1.3). Catalysed by acetyl-CoA/propionyl-CoA/long-chain acyl-CoA carboxylase, biotin carboxylase, biotin carboxyl carrier protein: EW640_05710, EW640_08455; propionyl-CoA/long-chain acyl-CoA carboxylase carboxyl transferase subunit: EW640_06020.
Oxaloacetate + Propanoyl-CoA <=> 2-Methylcitrate. 2-Methylcitrate + CoA <=> Propanoyl-CoA + Oxaloacetate + H2O (R00931, EC 2.3.3.5). Catalysed by 2-methylcitrate synthase: EW640_13920.
2-Methylcitrate => (Z)-But-2-ene-1,2,3-tricarboxylate. 2-Methylcitrate <=> (Z)-But-2-ene-1,2,3-tricarboxylate + H2O (R04424, EC 4.2.1.79). Catalysed by 2-methylcitrate dehydratase: EW640_13910.
(Z)-But-2-ene-1,2,3-tricarboxylate <=> (2S,3R)-3-Hydroxybutane-1,2,3-tricarboxylate. (2S,3R)-3-Hydroxybutane-1,2,3-tricarboxylate <=> (Z)-But-2-ene-1,2,3-tricarboxylate + H2O (R04425, EC 4.2.1.99). Catalysed by aconitate hydratase A / 2-methylisocitrate dehydratase: acnA (EW640_02145).
(2S,3R)-3-Hydroxybutane-1,2,3-tricarboxylate <=> Succinate. (2S,3R)-3-Hydroxybutane-1,2,3-tricarboxylate <=> Pyruvate + Succinate (R00409, EC 4.1.3.30). Catalysed by isocitrate/methylisocitrate lyase: aceA (EW640_12170); methylisocitrate lyase: prpB (EW640_13915).
Propanoyl-CoA <=> Propionyladenylate. Propionyladenylate + CoA <=> AMP + Propanoyl-CoA (R00926, EC 6.2.1.1, 6.2.1.17). Catalysed by acetyl-CoA synthetase: EW640_10340, acs (EW640_13415); propionyl-CoA synthetase: EW640_09580.
Propionyladenylate <=> Propanoate. ATP + Propanoate <=> Diphosphate + Propionyladenylate (R01354, EC 6.2.1.1, 6.2.1.17). Catalysed by acetyl-CoA synthetase: EW640_10340, acs; propionyl-CoA synthetase: EW640_09580.
Propanoyl phosphate <=> Propanoyl-CoA. Propanoyl-CoA + Orthophosphate <=> Propanoyl phosphate + CoA (R00921, EC 2.3.1.8). Catalysed by phosphate acetyltransferase: EW640_09210.
Thiamin diphosphate + 2-Oxobutanoate => 2-(alpha-Hydroxypropyl)thiamine diphosphate. 2-Oxobutanoate + Thiamin diphosphate <=> 2-(alpha-Hydroxypropyl)thiamine diphosphate + CO2 (R10996, EC 1.2.4.4). Catalysed by 2-oxoisovalerate dehydrogenase E1 component subunit alpha: pdhA (EW640_11220); 2-oxoisovalerate dehydrogenase E1 component subunit beta: EW640_09975, EW640_11215.
2-(alpha-Hydroxypropyl)thiamine diphosphate + Enzyme N6-(lipoyl)lysine <=> Enzyme N6-(S-propyldihydrolipoyl)lysine + Thiamin diphosphate (R10997, EC 1.2.4.4). Catalysed by 2-oxoisovalerate dehydrogenase E1 component subunit alpha: pdhA; 2-oxoisovalerate dehydrogenase E1 component subunit beta: EW640_09975, EW640_11215.
Enzyme N6-(S-propyldihydrolipoyl)lysine => Enzyme N6-(dihydrolipoyl)lysine + Propanoyl-CoA. Propanoyl-CoA + Enzyme N6-(dihydrolipoyl)lysine <=> CoA + Enzyme N6-(S-propyldihydrolipoyl)lysine (R10998, EC 2.3.1.168). Catalysed by 2-oxoisovalerate dehydrogenase E2 component (dihydrolipoyl transacylase): EW640_09970, EW640_11210.
Enzyme N6-(dihydrolipoyl)lysine => Enzyme N6-(lipoyl)lysine. Enzyme N6-(dihydrolipoyl)lysine + NAD+ <=> Enzyme N6-(lipoyl)lysine + NADH + H+ (R07618, EC 1.8.1.4). Catalysed by dihydrolipoyl dehydrogenase: lpdA (EW640_03730).
beta-Alanine <=> 3-Oxopropanoate. beta-Alanine + 2-Oxoglutarate <=> 3-Oxopropanoate + L-Glutamate (R00908, EC 2.6.1.19). Catalysed by 4-aminobutyrate aminotransferase / (S)-3-amino-2-methylpropionate transaminase / 5-aminovalerate transaminase: gabT (EW640_08240).
Acetyl-CoA => Malonyl-CoA. ATP + Acetyl-CoA + HCO3- <=> ADP + Orthophosphate + Malonyl-CoA (R00742, EC 6.4.1.2). Catalysed by acetyl-CoA/propionyl-CoA/long-chain acyl-CoA carboxylase, biotin carboxylase, biotin carboxyl carrier protein: EW640_05710, EW640_08455.
(S)-Methylmalonate semialdehyde => Propanoyl-CoA. (S)-Methylmalonate semialdehyde + CoA + NAD+ <=> Propanoyl-CoA + CO2 + NADH + H+ (R00935, EC 1.2.1.27). Catalysed by malonate-semialdehyde dehydrogenase (acetylating) / methylmalonate-semialdehyde dehydrogenase: EW640_11475.
Succinate <=> Succinyl-CoA. ATP + Succinate + CoA <=> ADP + Orthophosphate + Succinyl-CoA (R00405, EC 6.2.1.5). Catalysed by succinyl-CoA synthetase alpha subunit: sucD (EW640_00110); succinyl-CoA synthetase beta subunit: EW640_00105.

This pathway is Propanoate metabolism - Brevibacterium luteolum.
KEGG pathway blut00640
Class: Metabolism > Carbohydrate metabolism

## Modules complete in this genome
Methylcitrate cycle (M00982)
